One subsystem of AGORA2 Fusobacterium periodonticum ATCC 33693, a genome-scale metabolic model of Fusobacterium periodonticum ATCC 33693, version 2.01: 7 reactions and 7 genes.

reaction | equation | compartment | EC | gene rule | PMID
Alanine Racemase | L-alanine ⇌ D-alanine | cytosol | 5.1.1.1 | 546275.3.378.peg or 546275.3.546.peg | -
D-alanine--D-alanine ligase (EC 6.3.2.4) | 2 D-alanine + ATP → ADP + D-Alanyl-D-alanine + H+ + phosphate | cytosol | 6.3.2.4 | - | -
Argininosuccinate Lyase | N(omega)-(L-Arginino)succinate ⇌ L-arginine + Fumarate | cytosol | 4.3.2.1 | 546275.3.630_25.peg | -
asparagine synthetase | L-aspartate + ATP + Ammonium → AMP + L-asparagine + H+ + Diphosphate | cytosol | 6.3.1.1 | 546275.3.2401.peg | -
L-Asparagine Amidohydrolase / Cyanoamino Acid Metabolism / Nitrogen Metabolism Ec:3.5.1.1 Ec:3.5.1.38 | L-asparagine + H2O → L-aspartate + Ammonium | cytosol | 3.5.1.38 | 546275.3.2335_16.peg | -
L-aspartase | L-aspartate → Fumarate + Ammonium | cytosol | 4.3.1.1 | - | -
Aspartate Transaminase | 2-Oxoglutarate + L-aspartate ⇌ L-glutamate + Oxaloacetate | cytosol | 2.6.1.1 | 546275.3.2036.peg or 546275.3.324.peg | -

Subsystem: Alanine and aspartate metabolism